Pentose phosphate pathway in Acetobacter cibinongensis 4H 1
Subsystem of EMBL GEMs Acetobacter cibinongensis 4H 1, a genome-scale metabolic model of Acetobacter cibinongensis 4H 1. It holds 9 reactions and 10 genes.
The model file names no subsystems; reactions are grouped by the subsystem or pathway that their identifiers have in BiGG, VMH, KEGG or MetaCyc, so a group may be only a fragment of its pathway.

- NADP+ + Beta D glucose 6 phosphate => 6-phospho-D-glucono-1,5-lactone + H+ + NADPH in the cytosol. Beta-D-Glucose-6-phosphate NADP+ 1-oxoreductase (EC 1.1.1.49), encoded by WP_048838024.1 or WP_084597613.1.
- D-Glucose 6-phosphate + NADP+ <=> 6-phospho-D-glucono-1,5-lactone + H+ + NADPH in the cytosol. Glucose 6-phosphate dehydrogenase (EC 1.1.1.49), encoded by WP_048838024.1 or WP_084597613.1.
- 6-phospho-D-glucono-1,5-lactone + H2O => 6-Phospho-D-gluconate + H+ in the cytosol. 6-phosphogluconolactonase (EC 3.1.1.31), encoded by WP_048838397.1 or WP_048839418.1.
- 6-Phospho-D-gluconate + NADP+ => CO2 + NADPH + D-Ribulose 5-phosphate in the cytosol. Phosphogluconate dehydrogenase (EC 1.1.1.44), encoded by WP_048838399.1.
- D-Ribulose 5-phosphate <=> D-Xylulose 5-phosphate in the cytosol. Ribulose 5-phosphate 3-epimerase (EC 5.1.3.1), encoded by WP_048838044.1.
- Alpha-D-Ribose 5-phosphate + D-Xylulose 5-phosphate <=> Glyceraldehyde 3-phosphate + Sedoheptulose 7-phosphate in the cytosol. Transketolase (EC 2.2.1.1), encoded by WP_048838401.1 or WP_048839005.1.
- Glyceraldehyde 3-phosphate + Sedoheptulose 7-phosphate <=> D-Erythrose 4-phosphate + D-Fructose 6-phosphate in the cytosol. Transaldolase (EC 2.2.1.2), encoded by WP_048838400.1.
- D-Erythrose 4-phosphate + D-Xylulose 5-phosphate <=> D-Fructose 6-phosphate + Glyceraldehyde 3-phosphate in the cytosol. Transketolase (EC 2.2.1.1), encoded by WP_048838401.1 or WP_048839005.1.
- Alpha-D-Ribose 5-phosphate <=> D-Ribulose 5-phosphate in the cytosol. Ribose-5-phosphate isomerase (EC 5.3.1.6), encoded by WP_048838396.1.